MapMan bin: RNA biosynthesis > organelle machinery > RNA polymerase activities > nuclear-encoded organellar RNA polymerase (NEP)
Species: Manihot esculenta
Database: MapMan bin assignment (MapMan store resource 540)
Identifier: 15.6.1.1
Parent bin: RNA biosynthesis > organelle machinery > RNA polymerase activities

Genes assigned to this bin (3):
- LOC110599957 (DNA-directed RNA polymerase 1B, mitochondrial)
- LOC110609326 (DNA-directed RNA polymerase 2B, chloroplastic/mitochondrial)
- LOC110631205 (DNA-directed RNA polymerase 3B, chloroplastic)
